CTP biosynthesis via de novo pathway in Snodgrassella communis

Class: Pyrimidine metabolism. Proteins placed by automatic annotation (unreviewed entries).

Sub-pathway: UDP from UMP (UMPK route)
Step 1 of 1: UMP kinase (EC 2.7.4.22). Genes: pyrH (SALWKB29_1660, A0A836MNX4)
  UMP + ATP = UDP + ADP [RHEA:24400]

Sub-pathway: CTP from UDP
Step 2 of 2: CTP synthase (glutamine hydrolyzing) (EC 6.3.4.2). Genes: pyrG (SALWKB29_0312, A0A837B1K2)
  UTP + L-glutamine + ATP + H2O = CTP + L-glutamate + ADP + phosphate + 2 H(+) [RHEA:26426]
  L-glutamine + H2O = L-glutamate + NH4(+) [RHEA:15889]
  UTP + NH4(+) + ATP = CTP + ADP + phosphate + 2 H(+) [RHEA:16597]
